L-isoleucine biosynthesis in Loktanella atrilutea

Class: Amino-acid biosynthesis. Proteins placed by automatic annotation (unreviewed entries).

Sub-pathway: 2-oxobutanoate from pyruvate
Step 1 of 3: (R)-citramalate synthase (EC 2.3.3.21). Genes: SAMN05444339_101386 (A0A1M4TJR1)
  pyruvate + acetyl-CoA + H2O = (3R)-citramalate + CoA + H(+) [RHEA:19045]

Sub-pathway: L-isoleucine from 2-oxobutanoate
Step 1 of 4: acetolactate synthase (EC 2.2.1.6). Genes: SAMN05444339_101577 (A0A1M4U2F0), SAMN05444339_101578 (A0A1M4U2I4)
  2 pyruvate + H(+) = (2S)-2-acetolactate + CO2 [RHEA:25249]
Step 2 of 4: ketol-acid reductoisomerase (NADP(+)) (EC 1.1.1.86); ketol-acid reductoisomerase [NAD(P)(+)] (EC 1.1.1.383). Genes: ilvC (SAMN05444339_10557, A0A1M5AQC6)
  (2R)-2,3-dihydroxy-3-methylbutanoate + NADP(+) = (2S)-2-acetolactate + NADPH + H(+) [RHEA:22068]
  (2R,3R)-2,3-dihydroxy-3-methylpentanoate + NADP(+) = (S)-2-ethyl-2-hydroxy-3-oxobutanoate + NADPH + H(+) [RHEA:13493]
Step 3 of 4: dihydroxy-acid dehydratase (EC 4.2.1.9). Genes: ilvD (SAMN05444339_10140, A0A1M4SIW0)
  (2R,3R)-2,3-dihydroxy-3-methylpentanoate = (S)-3-methyl-2-oxopentanoate + H2O [RHEA:27694]
  (2R)-2,3-dihydroxy-3-methylbutanoate = 3-methyl-2-oxobutanoate + H2O [RHEA:24809]
Step 4 of 4: branched-chain-amino-acid transaminase (EC 2.6.1.42). Genes: ilvE (SAMN05444339_103281, A0A1M4YXN0)
  L-leucine + 2-oxoglutarate = 4-methyl-2-oxopentanoate + L-glutamate [RHEA:18321]
  L-valine + 2-oxoglutarate = 3-methyl-2-oxobutanoate + L-glutamate [RHEA:24813]
  L-isoleucine + 2-oxoglutarate = (S)-3-methyl-2-oxopentanoate + L-glutamate [RHEA:24801]
